One subsystem of EMBL GEMs Acholeplasma hippikon ATCC 29725, a genome-scale metabolic model of Acholeplasma hippikon ATCC 29725: 3 reactions and 2 genes.
The model file names no subsystems; reactions are grouped by the subsystem or pathway that their identifiers have in BiGG, VMH, KEGG or MetaCyc, so a group may be only a fragment of its pathway.

- Acetyl-CoA + 23 H+ + 8 Malonyl-CoA + 16 Nicotinamide adenine dinucleotide phosphate - reduced => 8 CO2 + 9 Coenzyme A + 7 H2O + 16 Nicotinamide adenine dinucleotide phosphate + Octadecanoate (n-C18:0) in the cytosol. B-ketoacyl synthetase (octadecanoate) (EC 2.3.1.41), encoded by WP_035369026.1 and WP_035369031.1.
- Acetyl-CoA + 22 H+ + 8 Malonyl-CoA + 15 Nicotinamide adenine dinucleotide phosphate - reduced => 8 CO2 + 9 Coenzyme A + 7 H2O + 15 Nicotinamide adenine dinucleotide phosphate + Octadecenoate (n-C18:1) in the cytosol. B-ketoacyl synthetase (n-C18:1), encoded by WP_035369026.1 and WP_035369031.1.
- Acetyl-CoA + 19 H+ + 7 Malonyl-CoA + 13 Nicotinamide adenine dinucleotide phosphate - reduced => 7 CO2 + 8 Coenzyme A + 6 H2O + Hexadecenoate (n-C16:1) + 13 Nicotinamide adenine dinucleotide phosphate in the cytosol. B-ketoacyl synthetase (n-C16:1), encoded by WP_035369026.1 and WP_035369031.1.

Genes: WP_035369026.1, WP_035369031.1

Subsystem: Fatty acid synthesis